L-arabinan degradation in Penicillium italicum

Class: Glycan metabolism. Proteins placed by automatic annotation (unreviewed entries).

Other members. Genes: PITC_000320 (A0A0A2KP13), PITC_010720 (A0A0A2L5H5), PITC_083420 (A0A0A2L6B5), PITC_011860 (A0A0A2L7S2), PITC_011180 (A0A0A2LF62)
